# RNA biosynthesis > RNA polymerase III-dependent transcription > TFIIIf transcription factor heterodimer > small subunit

Organism: Solanum tuberosum
Source: MapMan bin assignment (PLAZA 5.0)

Genes assigned to this bin (2):
- LOC102594031 (DNA-directed RNA polymerase III subunit RPC5-like)
- PGSC0003DMG400012686

Identifier: 15.4.6.1
Parent bin: RNA biosynthesis > RNA polymerase III-dependent transcription > TFIIIf transcription factor heterodimer
